Molybdopterin biosynthesis in Pistricoccus aurantiacus

Class: Cofactor biosynthesis. Proteins placed by automatic annotation (unreviewed entries).

Member: molybdopterin synthase (EC 2.8.1.12). Genes: moaE (FGL86_12570, A0A5B8SU27)
  2 [molybdopterin-synthase sulfur-carrier protein]-C-terminal-Gly-aminoethanethioate + cyclic pyranopterin phosphate + H2O = molybdopterin + 2 [molybdopterin-synthase sulfur-carrier protein]-C-terminal Gly-Gly + 2 H(+) [RHEA:26333]
Member: molybdopterin molybdotransferase (EC 2.10.1.1). Genes: FGL86_12560 (A0A5B8SRR3), FGL86_13630 (A0A5B8SWS8)
  adenylyl-molybdopterin + molybdate = Mo-molybdopterin + AMP + H(+) [RHEA:35047]
Member: GTP 3',8-cyclase (EC 4.1.99.22). Genes: moaA (FGL86_12575, A0A5B8SW68)
  GTP + AH2 + S-adenosyl-L-methionine = (8S)-3',8-cyclo-7,8-dihydroguanosine 5'-triphosphate + 5'-deoxyadenosine + L-methionine + A + H(+) [RHEA:49576]
Member: cyclic pyranopterin monophosphate synthase (EC 4.6.1.17). Genes: moaC (FGL86_12565, A0A5B8SYC1)
  (8S)-3',8-cyclo-7,8-dihydroguanosine 5'-triphosphate = cyclic pyranopterin phosphate + diphosphate [RHEA:49580]
Other members. Genes: moaB (FGL86_13625, A0A5B8SUN4)
